One subsystem of Gut microbiome atlas model msp_1484, a genome-scale metabolic model of unclassified Clostridiales 6 (metagenomic species pangenome msp_1484): 4 reactions.
The model file names no subsystems; reactions are grouped by the subsystem or pathway that their identifiers have in BiGG, VMH, KEGG or MetaCyc, so a group may be only a fragment of its pathway.

reaction | equation | compartment | EC | gene rule | PMID
Cortolone:NAD+ oxidoreductase | NADH + H+ + Urocortisone → NAD + Cortolone | cytosol | 1.1.1.53 | - | -
Cortol:NAD+ oxidoreductase | NADH + H+ + Urocortisol → NAD + Cortol | cytosol | 1.1.1.53 | - | -
3alpha,20alpha,21-Trihydroxy-5beta-pregnane-11-one:NAD+ | NADH + H+ + 5beta-Pregnane-3alpha,21-diol-11,20-dione → NAD + 3alpha,20alpha,21-Trihydroxy-5beta-pregnane-11-one | cytosol | 1.1.1.53 | - | -
Pregnanediol:NAD+ oxidoreductase | NADH + H+ + 3alpha-Hydroxy-5beta-pregnane-20-one → NAD + Diol | cytosol | 1.1.1.53 | - | -

Subsystem: Steroid hormone biosynthesis